# Base excision repair - Bombus impatiens (common eastern bumble bee)
KEGG pathway bim03410
Organism: Bombus impatiens (common eastern bumble bee) (Eukaryotes > Animals > Insects > Hymenoptera)
Genes are placed on KEGG's reference pathway by orthology. The organism may not use every step.
Class: Genetic Information Processing > Replication and repair

Genes
- Ogg1 (100748319): N-glycosylase/DNA lyase [K03660; EC 3.2.2.-, 4.2.99.18]
- Nthl1 (100743117): endonuclease III-like protein 1 [K10773; EC 3.2.2.-, 4.2.99.18]
- 100749141: single-strand selective monofunctional uracil DNA glycosylase-like isoform X1 [K10800; EC 3.2.2.-]
- 100741597: uncharacterized protein LOC100741597 isoform X1 [K03652; EC 3.2.2.21]
- Tdg (100741428): probable serine/threonine-protein kinase yakA [K20813; EC 3.2.2.29]
- 100745769: G/T mismatch-specific thymine DNA glycosylase-like [K20813; EC 3.2.2.29]
- Rrp1 (100742144): uncharacterized protein LOC100742144 [K10771; EC 3.1.11.2]
- PNKP (100748878): uncharacterized protein F21D5.5 isoform X2 [K08073; EC 3.1.3.32, 2.7.1.78]
- gkt (100743025): probable tyrosyl-DNA phosphodiesterase [K10862; EC 3.1.4.-]
- 100748577: DNA polymerase beta isoform X1 [K02330; EC 2.7.7.7, 4.2.99.-]
- 100749348: high mobility group protein DSP1 [K10802]
- Parp1 (100740406): poly [ADP-ribose] polymerase isoform X1 [K24070; EC 2.4.2.30]
- 100745316: uncharacterized protein LOC100745316 isoform X1 [K07759; EC 3.2.1.143]
- 105680997: poly(ADP-ribose) glycohydrolase isoform X1 [K07759; EC 3.2.1.143]
- 100745211: poly(ADP-ribose) glycohydrolase ARH3 isoform X1 [K11687; EC 3.2.1.143]
- Aptx (100747480): aprataxin isoform X1 [K10863; EC 3.6.1.70, 3.6.1.71, 3.6.1.72]
- XRCC1 (100749127): DNA repair protein XRCC1 [K10803]
- tam (100744779): DNA polymerase subunit gamma-1, mitochondrial [K02332; EC 2.7.7.7]
- DNApol-gamma35 (100740089): DNA polymerase subunit gamma-2, mitochondrial isoform X1 [K02333]
- DNAlig3 (100748641): DNA ligase 3 isoform X1 [K10776; EC 6.5.1.1]
- DNApol-delta (100743961): DNA polymerase delta catalytic subunit isoform X2 [K02327; EC 2.7.7.7]
- 100740047: DNA polymerase delta small subunit-like [K02328]
- 100749399: DNA polymerase delta subunit 2 isoform X1 [K02328]
- 100749133: DNA polymerase delta subunit 3 [K03504]
- DNApol-epsilon255 (100741328): DNA polymerase epsilon catalytic subunit A [K02324; EC 2.7.7.7]
- DNApol-epsilon58 (100747562): DNA polymerase epsilon subunit 2 isoform X1 [K02325; EC 2.7.7.7]
- Chrac-14 (100743328): DNA polymerase epsilon subunit 3 [K02326; EC 2.7.7.7]
- PolE4 (100740208): DNA polymerase epsilon subunit 4 [K03506; EC 2.7.7.7]
- PCNA (100740536): proliferating cell nuclear antigen [K04802]
- Gnf1 (100741454): replication factor C subunit 1 [K10754]
- RfC4 (100741414): replication factor C subunit 2 [K10755]
- 100749976: replication factor C subunit 4 [K10755]
- RfC3 (100741701): replication factor C subunit 5 isoform X1 [K10756]
- RfC38 (100743082): replication factor C subunit 3 [K10756]
- Fen1 (100746385): flap endonuclease 1 isoform X1 [K04799; EC 3.1.-.-]
- DNAlig1 (100748010): DNA ligase 1 isoform X1 [K10747; EC 6.5.1.1, 6.5.1.6, 6.5.1.7]
